Chromatin organisation
Chara braunii, MapMan bin assignment (PLAZA 5.0)

Identifier: 12
Child terms with annotated genes: Chromatin organisation > chromatin structure (23); Chromatin organisation > histone chaperone activities (16); Chromatin organisation > post-translational histone modification (73); Chromatin organisation > nucleosome remodeling (43); Chromatin organisation > DNA methylation (16); Chromatin organisation > organelle machinery (1)

Chromatin organisation > chromatin structure (23):
CBR_g10846 CBR_g52319 CBR_g52321 CBR_g19933 CBR_g37297 CBR_g34702 CBR_g19670 CBR_g30681 CBR_g45361 CBR_g6601 CBR_g40759 CBR_g40760 CBR_g21997 CBR_g32230 CBR_g40755 CBR_g3512 CBR_g30682 CBR_g32433 CBR_g46839 CBR_g48690 CBR_g8606 CBR_g5759 CBR_g22463

Chromatin organisation > histone chaperone activities (16):
CBR_g45850 CBR_g20179 CBR_g32016 CBR_g20440 CBR_g88540 CBR_g42078 CBR_g22939 CBR_g44437 CBR_g50658 CBR_g40081 CBR_g39948 CBR_g24066 CBR_g44442 CBR_g26200 CBR_g60059 CBR_g19658

Chromatin organisation > post-translational histone modification (73):
CBR_g18930 CBR_g50289 CBR_g38414 CBR_g3046 CBR_g24066 CBR_g46221 CBR_g3593 CBR_g20016 CBR_g46675 CBR_g3119 CBR_g34703 CBR_g29834 CBR_g72636 CBR_g54325 CBR_g49886 CBR_g4404 CBR_g34558 CBR_g32362 CBR_g10858 CBR_g36834 CBR_g17677 CBR_g16883 CBR_g52323 CBR_g31961 CBR_g29291
CBR_g51482 CBR_g31431 CBR_g20979 CBR_g46712 CBR_g54627 CBR_g38268 CBR_g40795 CBR_g6670 CBR_g22237 CBR_g50033 CBR_g28480 CBR_g41660 CBR_g28514 CBR_g45369 CBR_g19286 CBR_g49682 CBR_g19153 CBR_g8931 CBR_g46413 CBR_g19719 CBR_g30894 CBR_g645 CBR_g12731 CBR_g31691 CBR_g54148
CBR_g52455 CBR_g70742 CBR_g18883 CBR_g36845 CBR_g41442 CBR_g54630 CBR_g34011 CBR_g20117 CBR_g22240 CBR_g41556 CBR_g8475 CBR_g37148 CBR_g54334 CBR_g21046 CBR_g10843 CBR_g29587 CBR_g18561 CBR_g41558 CBR_g46893 CBR_g3614 CBR_g4585 CBR_g51242 CBR_g46901

Chromatin organisation > nucleosome remodeling (43):
CBR_g10806 CBR_g10982 CBR_g12196 CBR_g12457 CBR_g12928 CBR_g15970 CBR_g17700 CBR_g17903 CBR_g19274 CBR_g20117 CBR_g21743 CBR_g22264 CBR_g23157 CBR_g23440 CBR_g24178 CBR_g24383 CBR_g27866 CBR_g27887 CBR_g28580 CBR_g29561 CBR_g29672 CBR_g3117 CBR_g31665 CBR_g32029 CBR_g33928
CBR_g3593 CBR_g37246 CBR_g38190 CBR_g38961 CBR_g39569 CBR_g4003 CBR_g46675 CBR_g46712 CBR_g4734 CBR_g48123 CBR_g48718 CBR_g50040 CBR_g52323 CBR_g54197 CBR_g57043 CBR_g66811 CBR_g72636 CBR_g9147

Chromatin organisation > DNA methylation (16):
CBR_g26449, CBR_g15988, CBR_g4049, CBR_g26290, CBR_g48460, CBR_g48672, CBR_g22445, CBR_g32464, CBR_g34932, CBR_g48385, CBR_g38183, CBR_g31525, CBR_g4123, CBR_g36290, CBR_g37407, CBR_g8466

Chromatin organisation > organelle machinery (1):
CBR_g8379
